Type II secretion/Type IV pili in Sneathiella aquimaris 216LB-ZA1-12

Genome GCF_026409565.1 (Alphaproteobacteria); 1 of 27 orthologous groups present.

- PilF, Type IV pilus assembly pilotin PilF, contains TPR repeats (COG3063): OIR97_RS03105 (WP_169546214.1, 806 aa), OIR97_RS06205 (WP_267177800.1, 185 aa), OIR97_RS14005 (WP_169542878.1, 515 aa)
Not found in this genome: EpsS (COG6003), FimT (COG4970), GspC (COG3031), GspD (COG1450), GspE (COG2804), GspF (COG1459), GspL (COG4972), GspM (COG3166), GspN (COG6001), GspO (COG1989), GspO (COG2165), GspS (COG6002), ComE (COG4796), PulJ (COG4795), PilO (COG3167), FimV (COG3170), PilA (COG4969), PilE (COG4968), PilJ (COG6004), PilT (COG2805), PilV (COG4967), PilW (COG4966), PilX (COG4726), PilY1 (COG3419), PilX2 (COG6006), PilY2 (COG6005)
